Organism: Quercus lobata
Source: MapMan bin assignment (PLAZA 5.0)

Genes assigned to this bin (1):
- CAO (chloroplast signal recognition particle component (CAO))

MapMan bin: Protein translocation > chloroplast > thylakoid membrane SRP insertion system > SRP43-SRP54 transit complex > component cpSRP43
Identifier: 23.1.7.3.1
Parent bin: Protein translocation > chloroplast > thylakoid membrane SRP insertion system > SRP43-SRP54 transit complex
